MapMan bin: Cell cycle organisation > organellar DNA replication > DNA primase and helicase (TWINKLE)
Species: Selaginella moellendorffii
Database: MapMan bin assignment (PLAZA 5.0)
Identifier: 13.5.2
Parent bin: Cell cycle organisation > organellar DNA replication

Genes assigned to this bin (1):
- SMO364G0389
